L-leucine biosynthesis in Pontibacter fetidus

Class: Amino-acid biosynthesis. Proteins placed by automatic annotation (unreviewed entries).

Sub-pathway: L-leucine from 3-methyl-2-oxobutanoate
Step 4 of 4: branched-chain-amino-acid transaminase (EC 2.6.1.42). Genes: ilvE (GWO68_07320, A0A6B2GXP4), GWO68_01800 (A0A6B2GXQ3)
  L-valine + 2-oxoglutarate = 3-methyl-2-oxobutanoate + L-glutamate [RHEA:24813]
  L-leucine + 2-oxoglutarate = 4-methyl-2-oxopentanoate + L-glutamate [RHEA:18321]
  L-isoleucine + 2-oxoglutarate = (S)-3-methyl-2-oxopentanoate + L-glutamate [RHEA:24801]
